Pathway: Purine metabolism - Woeseia oceani
KEGG pathway woc00230
Organism: Woeseia oceani (Prokaryotes > Bacteria > other Gammaproteobacteria > Woeseia)
Derived from the reference map by orthology, which does not show that the pathway is active here.
Class: Metabolism > Nucleotide metabolism

[De novo purine biosynthesis, PRPP + glutamine => IMP (module M00048, complete in this genome)]
1. 5-Phospho-alpha-D-ribose 1-diphosphate + L-Glutamine => 5-Phosphoribosylamine. 5-Phosphoribosylamine + Diphosphate + L-Glutamate <=> L-Glutamine + 5-Phospho-alpha-D-ribose 1-diphosphate + H2O (R01072, EC 2.4.2.14). Catalysed by amidophosphoribosyltransferase: BA177_06475.
2. 5-Phosphoribosylamine => 5'-Phosphoribosylglycinamide. ATP + 5-Phosphoribosylamine + Glycine <=> ADP + Orthophosphate + 5'-Phosphoribosylglycinamide (R04144, EC 6.3.4.13). Catalysed by phosphoribosylamine---glycine ligase: BA177_15930, BA177_14840.
3. 5'-Phosphoribosylglycinamide => 5'-Phosphoribosyl-N-formylglycinamide. 10-Formyltetrahydrofolate + 5'-Phosphoribosylglycinamide <=> Tetrahydrofolate + 5'-Phosphoribosyl-N-formylglycinamide (R04325, EC 2.1.2.2). Catalysed by phosphoribosylglycinamide formyltransferase 1: BA177_11115.
4. 5'-Phosphoribosyl-N-formylglycinamide => 2-(Formamido)-N1-(5'-phosphoribosyl)acetamidine. ATP + 5'-Phosphoribosyl-N-formylglycinamide + L-Glutamine + H2O <=> ADP + Orthophosphate + 2-(Formamido)-N1-(5'-phosphoribosyl)acetamidine + L-Glutamate (R04463, EC 6.3.5.3). Catalysed by phosphoribosylformylglycinamidine synthase: BA177_06280.
5. 2-(Formamido)-N1-(5'-phosphoribosyl)acetamidine => Aminoimidazole ribotide. ATP + 2-(Formamido)-N1-(5'-phosphoribosyl)acetamidine <=> ADP + Orthophosphate + Aminoimidazole ribotide (R04208, EC 6.3.3.1). Catalysed by phosphoribosylformylglycinamidine cyclo-ligase: BA177_11110.
6. Aminoimidazole ribotide => 5-Carboxyamino-1-(5-phospho-D-ribosyl)imidazole. ATP + Aminoimidazole ribotide + HCO3- <=> ADP + Orthophosphate + 5-Carboxyamino-1-(5-phospho-D-ribosyl)imidazole (R07404, EC 6.3.4.18). Catalysed by 5-(carboxyamino)imidazole ribonucleotide synthase: BA177_12920.
7. 5-Carboxyamino-1-(5-phospho-D-ribosyl)imidazole <=> 1-(5-Phospho-D-ribosyl)-5-amino-4-imidazolecarboxylate (R07405, EC 5.4.99.18). Catalysed by 5-(carboxyamino)imidazole ribonucleotide mutase: BA177_12915.
8. 1-(5-Phospho-D-ribosyl)-5-amino-4-imidazolecarboxylate <=> 1-(5'-Phosphoribosyl)-5-amino-4-(N-succinocarboxamide)-imidazole. ATP + 1-(5-Phospho-D-ribosyl)-5-amino-4-imidazolecarboxylate + L-Aspartate <=> ADP + Orthophosphate + 1-(5'-Phosphoribosyl)-5-amino-4-(N-succinocarboxamide)-imidazole (R04591, EC 6.3.2.6). Catalysed by phosphoribosylaminoimidazole-succinocarboxamide synthase: BA177_12890.
9. 1-(5'-Phosphoribosyl)-5-amino-4-(N-succinocarboxamide)-imidazole <=> 1-(5'-Phosphoribosyl)-5-amino-4-imidazolecarboxamide. 1-(5'-Phosphoribosyl)-5-amino-4-(N-succinocarboxamide)-imidazole <=> Fumarate + 1-(5'-Phosphoribosyl)-5-amino-4-imidazolecarboxamide (R04559, EC 4.3.2.2). Catalysed by adenylosuccinate lyase: BA177_08910.
10. 1-(5'-Phosphoribosyl)-5-amino-4-imidazolecarboxamide => 1-(5'-Phosphoribosyl)-5-formamido-4-imidazolecarboxamide. 10-Formyltetrahydrofolate + 1-(5'-Phosphoribosyl)-5-amino-4-imidazolecarboxamide <=> Tetrahydrofolate + 1-(5'-Phosphoribosyl)-5-formamido-4-imidazolecarboxamide (R04560, EC 2.1.2.3). Catalysed by phosphoribosylaminoimidazolecarboxamide formyltransferase / IMP cyclohydrolase: BA177_14835.
11. 1-(5'-Phosphoribosyl)-5-formamido-4-imidazolecarboxamide <=> IMP. IMP + H2O <=> 1-(5'-Phosphoribosyl)-5-formamido-4-imidazolecarboxamide (R01127, EC 3.5.4.10). Catalysed by phosphoribosylaminoimidazolecarboxamide formyltransferase / IMP cyclohydrolase: BA177_14835.

[Adenine ribonucleotide degradation, AMP => Urate (module M00958, complete in this genome)]
1. AMP => IMP. Reaction R00181. No gene is listed for this step.
2. IMP => Inosine. IMP + H2O <=> Inosine + Orthophosphate (R01126, EC 3.1.3.5, 3.1.3.-). Catalysed by 5'-nucleotidase: BA177_05150; 5'/3'-nucleotidase: BA177_07670; 5'-nucleotidase / UDP-sugar diphosphatase: BA177_15455; GMP/IMP 5'-nucleotidase: BA177_14875.
3. From the substrate of step 1: AMP => Adenosine. AMP + H2O <=> Adenosine + Orthophosphate (R00183, EC 3.1.3.5). Catalysed by 5'-nucleotidase: BA177_05150; 5'/3'-nucleotidase: BA177_07670; 5'-nucleotidase / UDP-sugar diphosphatase: BA177_15455.
4. Adenosine => Inosine. Adenosine + H2O <=> Inosine + Ammonia (R01560, EC 3.5.4.4). Catalysed by adenosine deaminase: BA177_15490; purine-nucleoside/S-methyl-5'-thioadenosine phosphorylase / adenosine deaminase: BA177_14025.
5. Inosine <=> Hypoxanthine. Inosine + Orthophosphate <=> Hypoxanthine + alpha-D-Ribose 1-phosphate (R01863, EC 2.4.2.1). Catalysed by purine-nucleoside phosphorylase: BA177_15430; purine-nucleoside/S-methyl-5'-thioadenosine phosphorylase / adenosine deaminase: BA177_14025.
6. Hypoxanthine => Xanthine. Hypoxanthine + NAD+ + H2O <=> Xanthine + NADH + H+ (R01768, EC 1.17.1.4). Catalysed by xanthine dehydrogenase molybdenum-binding subunit: BA177_03595; xanthine dehydrogenase YagS FAD-binding subunit: BA177_03590; xanthine dehydrogenase small subunit: BA177_15385; xanthine dehydrogenase large subunit: BA177_15380; xanthine dehydrogenase YagT iron-sulfur-binding subunit: BA177_03600.
7. Xanthine => Urate. Xanthine + NAD+ + H2O <=> Urate + NADH + H+ (R02103, EC 1.17.1.4). Catalysed by xanthine dehydrogenase molybdenum-binding subunit: BA177_03595; xanthine dehydrogenase YagS FAD-binding subunit: BA177_03590; xanthine dehydrogenase small subunit: BA177_15385; xanthine dehydrogenase large subunit: BA177_15380; xanthine dehydrogenase YagT iron-sulfur-binding subunit: BA177_03600.

[Guanine ribonucleotide biosynthesis, IMP => GDP,GTP (module M00050, complete in this genome)]
1. IMP => Xanthosine 5'-phosphate. IMP + NAD+ + H2O <=> Xanthosine 5'-phosphate + NADH + H+ (R01130, EC 1.1.1.205). Catalysed by IMP dehydrogenase: BA177_06020.
2. Xanthosine 5'-phosphate => GMP. ATP + Xanthosine 5'-phosphate + Ammonia <=> AMP + Diphosphate + GMP (R01230, EC 6.3.5.2). Catalysed by GMP synthase (glutamine-hydrolysing): BA177_06025. Alternatively: ATP + Xanthosine 5'-phosphate + L-Glutamine + H2O <=> AMP + Diphosphate + GMP + L-Glutamate (R01231, EC 6.3.5.2). Catalysed by GMP synthase (glutamine-hydrolysing): BA177_06025.
3. GMP <=> GDP. ATP + GMP <=> ADP + GDP (R00332, EC 2.7.4.8). Catalysed by guanylate kinase: BA177_17960.
4. GDP <=> GTP. ATP + GDP <=> ADP + GTP (R00330, EC 2.7.4.6). Catalysed by nucleoside-diphosphate kinase: BA177_05960.

[Adenine ribonucleotide biosynthesis, IMP => ADP,ATP (module M00049, complete in this genome)]
1. IMP => N6-(1,2-Dicarboxyethyl)-AMP. GTP + IMP + L-Aspartate <=> GDP + Orthophosphate + N6-(1,2-Dicarboxyethyl)-AMP (R01135, EC 6.3.4.4). Catalysed by adenylosuccinate synthase: BA177_10835.
2. N6-(1,2-Dicarboxyethyl)-AMP => AMP. N6-(1,2-Dicarboxyethyl)-AMP <=> Fumarate + AMP (R01083, EC 4.3.2.2). Catalysed by adenylosuccinate lyase: BA177_08910.
3. AMP <=> ADP. ATP + AMP <=> 2 ADP (R00127, EC 2.7.4.3). Catalysed by adenylate kinase: BA177_14420.
4. ADP <=> ATP. ATP + NDP <=> ADP + Nucleoside triphosphate (R00331, EC 2.7.4.6). Catalysed by nucleoside-diphosphate kinase: BA177_05960.

[Deoxyribonucleotide biosynthesis, ADP/GDP/CDP/UDP => dATP/dGTP/dCTP/dUTP (module M00053, complete in this genome)]
1. ADP => dADP. dADP + Thioredoxin disulfide + H2O <=> Thioredoxin + ADP (R02017, EC 1.17.4.1). Catalysed by ribonucleoside-diphosphate reductase alpha chain: BA177_14470, BA177_16245; ribonucleoside-diphosphate reductase beta chain: BA177_16250.
2. dADP <=> dATP. ATP + dADP <=> ADP + dATP (R01137, EC 2.7.4.6). Catalysed by nucleoside-diphosphate kinase: BA177_05960.
3. New starting compound: GDP => dGDP. dGDP + Thioredoxin disulfide + H2O <=> GDP + Thioredoxin (R02019, EC 1.17.4.1). Catalysed by ribonucleoside-diphosphate reductase alpha chain: BA177_14470, BA177_16245; ribonucleoside-diphosphate reductase beta chain: BA177_16250.
4. dGDP <=> dGTP. ATP + dGDP <=> ADP + dGTP (R01857, EC 2.7.4.6). Catalysed by nucleoside-diphosphate kinase: BA177_05960.
5. New starting compound: CDP => dCDP. dCDP + Thioredoxin disulfide + H2O <=> Thioredoxin + CDP (R02024, EC 1.17.4.1). Catalysed by ribonucleoside-diphosphate reductase alpha chain: BA177_14470, BA177_16245; ribonucleoside-diphosphate reductase beta chain: BA177_16250.
6. dCDP => dCTP. ATP + dCDP <=> ADP + dCTP (R02326, EC 2.7.4.6). Catalysed by nucleoside-diphosphate kinase: BA177_05960.
7. New starting compound: UDP => dUDP. dUDP + Thioredoxin disulfide + H2O <=> Thioredoxin + UDP (R02018, EC 1.17.4.1). Catalysed by ribonucleoside-diphosphate reductase alpha chain: BA177_14470, BA177_16245; ribonucleoside-diphosphate reductase beta chain: BA177_16250.
8. dUDP => dUTP. ATP + dUDP <=> ADP + dUTP (R02331, EC 2.7.4.6). Catalysed by nucleoside-diphosphate kinase: BA177_05960.

[Guanine ribonucleotide degradation, GMP => Urate (module M00959, complete in this genome)]
1. GMP => Guanosine. GMP + H2O <=> Guanosine + Orthophosphate (R01227, EC 3.1.3.5, 3.1.3.-). Catalysed by 5'-nucleotidase: BA177_05150; 5'/3'-nucleotidase: BA177_07670; 5'-nucleotidase / UDP-sugar diphosphatase: BA177_15455; GMP/IMP 5'-nucleotidase: BA177_14875.
2. Guanosine <=> Guanine. Guanosine + Orthophosphate <=> Guanine + alpha-D-Ribose 1-phosphate (R02147, EC 2.4.2.1). Catalysed by purine-nucleoside phosphorylase: BA177_15430; purine-nucleoside/S-methyl-5'-thioadenosine phosphorylase / adenosine deaminase: BA177_14025.
3. Guanine => Xanthine. Guanine + H2O <=> Xanthine + Ammonia (R01676, EC 3.5.4.3). Catalysed by guanine deaminase: BA177_15345.
4. Xanthine => Urate. Reaction R02103 (BA177_03595, BA177_03590, BA177_15385, BA177_15380, BA177_03600), as in step 7 of module M00958.

[Purine degradation, xanthine => urea (module M00546, partly present)]
1. Xanthine => Urate. Reaction R02103 (BA177_03595, BA177_03590, BA177_15385, BA177_15380, BA177_03600), as in step 7 of module M00958.
2. Urate => 5-Hydroxyisourate. Reaction R02106 or R09514. No gene is listed for this step.
3. 5-Hydroxyisourate => 5-Hydroxy-2-oxo-4-ureido-2,5-dihydro-1H-imidazole-5-carboxylate. 5-Hydroxyisourate + H2O <=> 5-Hydroxy-2-oxo-4-ureido-2,5-dihydro-1H-imidazole-5-carboxylate (R06601, EC 3.5.2.17). Catalysed by 5-hydroxyisourate hydrolase: BA177_15390.
4. 5-Hydroxy-2-oxo-4-ureido-2,5-dihydro-1H-imidazole-5-carboxylate => (S)-Allantoin. 5-Hydroxy-2-oxo-4-ureido-2,5-dihydro-1H-imidazole-5-carboxylate <=> (S)-Allantoin + CO2 (R06604, EC 4.1.1.97). Catalysed by 2-oxo-4-hydroxy-4-carboxy-5-ureidoimidazoline decarboxylase: BA177_15360.
5. (S)-Allantoin <=> Allantoate. (S)-Allantoin + H2O <=> Allantoate (R02425, EC 3.5.2.5). Catalysed by allantoinase: BA177_15365.
6. Allantoate <=> Urea. Allantoate + H2O <=> (S)-Ureidoglycolate + Urea (R02422, EC 3.5.3.4). Catalysed by allantoicase: BA177_15355.

[Further reactions]
- D-Ribose 5-phosphate => 5-Phospho-alpha-D-ribose 1-diphosphate. ATP + D-Ribose 5-phosphate <=> AMP + 5-Phospho-alpha-D-ribose 1-diphosphate (R01049, EC 2.7.6.1). Catalysed by ribose-phosphate pyrophosphokinase: BA177_12510.
- AMP => Adenine. AMP + H2O <=> Adenine + D-Ribose 5-phosphate (R00182, EC 3.2.2.4). Catalysed by pyrimidine/purine-5'-nucleotide nucleosidase: BA177_03100.
- Hypoxanthine => IMP. IMP + Diphosphate <=> Hypoxanthine + 5-Phospho-alpha-D-ribose 1-diphosphate (R01132, EC 2.4.2.8). Catalysed by hypoxanthine phosphoribosyltransferase: BA177_11680.
- Adenine <=> Deoxyadenosine. Deoxyadenosine + Orthophosphate <=> Adenine + 2-Deoxy-D-ribose 1-phosphate (R02557, EC 2.4.2.1). Catalysed by purine-nucleoside phosphorylase: BA177_15430.
- Deoxyadenosine => dAMP. ATP + Deoxyadenosine <=> ADP + dAMP (R02089, EC 2.7.1.76). Catalysed by deoxyadenosine/deoxycytidine kinase: BA177_08405.
- dAMP <=> dADP. ATP + dAMP <=> ADP + dADP (R01547, EC 2.7.4.3). Catalysed by adenylate kinase: BA177_14420.
- dAMP <=> Deoxyadenosine. dAMP + H2O <=> Deoxyadenosine + Orthophosphate (R02088, EC 3.1.3.5). Catalysed by 5'-nucleotidase: BA177_05150; 5'/3'-nucleotidase: BA177_07670; 5'-nucleotidase / UDP-sugar diphosphatase: BA177_15455.
- Deoxyadenosine => Deoxyinosine. Deoxyadenosine + H2O <=> Deoxyinosine + Ammonia (R02556, EC 3.5.4.4). Catalysed by adenosine deaminase: BA177_15490.
- Deoxyinosine <=> Hypoxanthine. Deoxyinosine + Orthophosphate <=> Hypoxanthine + 2-Deoxy-D-ribose 1-phosphate (R02748, EC 2.4.2.1). Catalysed by purine-nucleoside phosphorylase: BA177_15430.
- Adenosine <=> Adenine. Adenosine + Orthophosphate <=> Adenine + alpha-D-Ribose 1-phosphate (R01561, EC 2.4.2.1). Catalysed by purine-nucleoside phosphorylase: BA177_15430; purine-nucleoside/S-methyl-5'-thioadenosine phosphorylase / adenosine deaminase: BA177_14025.
- Xanthine => Xanthosine 5'-phosphate. Xanthosine 5'-phosphate + Diphosphate <=> Xanthine + 5-Phospho-alpha-D-ribose 1-diphosphate (R02142, EC 2.4.2.8). Catalysed by hypoxanthine phosphoribosyltransferase: BA177_11680.
- Xanthosine 5'-phosphate => Xanthosine. Xanthosine 5'-phosphate + H2O <=> Xanthosine + Orthophosphate (R02719, EC 3.1.3.5). Catalysed by 5'-nucleotidase: BA177_05150; 5'/3'-nucleotidase: BA177_07670; 5'-nucleotidase / UDP-sugar diphosphatase: BA177_15455.
- Xanthosine <=> Xanthine. Xanthosine + Orthophosphate <=> Xanthine + alpha-D-Ribose 1-phosphate (R02297, EC 2.4.2.1). Catalysed by purine-nucleoside phosphorylase: BA177_15430.
- (S)-Ureidoglycolate <=> Urea + Glyoxylate. (S)-Ureidoglycolate <=> Glyoxylate + Urea (R00776, EC 4.3.2.3). Catalysed by ureidoglycolate lyase: BA177_15350.
- P1,P4-Bis(5'-adenosyl)tetraphosphate => ADP. P1,P4-Bis(5'-adenosyl)tetraphosphate + H2O <=> 2 ADP (R00125, EC 3.6.1.41). Catalysed by bis(5'-nucleosyl)-tetraphosphatase (symmetrical): BA177_12675.
- P1,P4-Bis(5'-adenosyl)tetraphosphate => ATP. P1,P4-Bis(5'-adenosyl)tetraphosphate + H2O <=> ATP + AMP (R00184, EC 3.6.1.17). Catalysed by bis(5'-nucleosidyl)-tetraphosphatase: BA177_17835.
- ATP => AMP. ATP + H2O <=> AMP + Diphosphate (R00087, EC 3.6.1.9). Catalysed by nucleoside triphosphate diphosphatase: BA177_08925.
- ATP => 3',5'-Cyclic AMP. ATP <=> 3',5'-Cyclic AMP + Diphosphate (R00089, EC 4.6.1.1). Catalysed by adenylate cyclase: BA177_15615, BA177_07210, BA177_17385.
- 3',5'-Cyclic AMP => AMP. 3',5'-Cyclic AMP + H2O <=> AMP (R00191, EC 3.1.4.53). Catalysed by 3',5'-cyclic-AMP phosphodiesterase: BA177_14380.
- Guanine => GMP. GMP + Diphosphate <=> Guanine + 5-Phospho-alpha-D-ribose 1-diphosphate (R01229, EC 2.4.2.8). Catalysed by hypoxanthine phosphoribosyltransferase: BA177_11680.
- dGTP => dGMP. dGTP + H2O <=> dGMP + Diphosphate (R01855, EC 3.6.1.-). Catalysed by XTP/dITP diphosphohydrolase: BA177_17940.
- dGMP <=> Deoxyguanosine. dGMP + H2O <=> Deoxyguanosine + Orthophosphate (R01968, EC 3.1.3.5). Catalysed by 5'-nucleotidase: BA177_05150; 5'/3'-nucleotidase: BA177_07670; 5'-nucleotidase / UDP-sugar diphosphatase: BA177_15455.
- dGMP <=> dGDP. ATP + dGMP <=> ADP + dGDP (R02090, EC 2.7.4.8). Catalysed by guanylate kinase: BA177_17960.
- N6-Succino-2-amino-2'-deoxyadenylate => dZMP. N6-Succino-2-amino-2'-deoxyadenylate <=> dZMP + Fumarate (R12851, EC 4.3.2.2). Catalysed by adenylosuccinate lyase: BA177_08910.
- dZMP => dZDP. dZMP + ATP <=> dZDP + ADP (R12852, EC 2.7.4.8). Catalysed by guanylate kinase: BA177_17960.
- dZDP => dZTP. dZDP + ATP <=> dZTP + ADP (R12853, EC 2.7.4.6). Catalysed by nucleoside-diphosphate kinase: BA177_05960.
- Deoxyguanosine <=> Guanine. Deoxyguanosine + Orthophosphate <=> Guanine + 2-Deoxy-D-ribose 1-phosphate (R01969, EC 2.4.2.1). Catalysed by purine-nucleoside phosphorylase: BA177_15430.
- dGTP => Deoxyguanosine. dGTP + H2O <=> Deoxyguanosine + Triphosphate (R01856, EC 3.1.5.1). Catalysed by dGTPase: BA177_17870.
- GTP => GMP. GTP + H2O <=> GMP + Diphosphate (R00426, EC 3.6.1.9). Catalysed by nucleoside triphosphate diphosphatase: BA177_08925.
- GTP => Guanosine 3'-diphosphate 5'-triphosphate. ATP + GTP <=> AMP + Guanosine 3'-diphosphate 5'-triphosphate (R00429, EC 2.7.6.5). Catalysed by GTP pyrophosphokinase: BA177_08770; GTP diphosphokinase / guanosine-3',5'-bis(diphosphate) 3'-diphosphatase: BA177_17970.
- Guanosine 3'-diphosphate 5'-triphosphate <=> Guanosine 3',5'-bis(diphosphate). Guanosine 3'-diphosphate 5'-triphosphate + H2O <=> Guanosine 3',5'-bis(diphosphate) + Orthophosphate (R03409, EC 3.6.1.11, 3.6.1.40). Catalysed by exopolyphosphatase / guanosine-5'-triphosphate,3'-diphosphate pyrophosphatase: BA177_03415.
- Guanosine 3',5'-bis(diphosphate) <=> GDP. Guanosine 3',5'-bis(diphosphate) + H2O <=> GDP + Diphosphate (R00336, EC 3.1.7.2). Catalysed by GTP diphosphokinase / guanosine-3',5'-bis(diphosphate) 3'-diphosphatase: BA177_17970.
- GTP => 3',5'-Cyclic GMP. GTP <=> 3',5'-Cyclic GMP + Diphosphate (R00434, EC 4.6.1.1). Catalysed by adenylate cyclase: BA177_15615, BA177_07210, BA177_17385.
- GTP => P1,P4-Bis(5'-guanosyl) tetraphosphate. P1,P4-Bis(5'-guanosyl) tetraphosphate + H2O <=> GTP + GMP (R01232, EC 3.6.1.17). Catalysed by bis(5'-nucleosidyl)-tetraphosphatase: BA177_17835.
- IDP <=> ITP. ATP + IDP <=> ADP + ITP (R00722, EC 2.7.4.6). Catalysed by nucleoside-diphosphate kinase: BA177_05960.
- ITP => IMP. ITP + H2O <=> IMP + Diphosphate (R00720, EC 3.6.1.66). Catalysed by XTP/dITP diphosphohydrolase: BA177_17940; nucleoside triphosphate diphosphatase: BA177_08925.
- alpha-D-Ribose 1-phosphate <=> D-Ribose 5-phosphate (R01057, EC 5.4.2.7). Catalysed by phosphopentomutase: BA177_15520.
- P1,P4-Bis(5'-xanthosyl) tetraphosphate => XTP. P1,P4-Bis(5'-xanthosyl) tetraphosphate + H2O <=> XTP + Xanthosine 5'-phosphate (R02805, EC 3.6.1.17). Catalysed by bis(5'-nucleosidyl)-tetraphosphatase: BA177_17835.
- XTP => Xanthosine 5'-phosphate. XTP + H2O <=> Xanthosine 5'-phosphate + Diphosphate (R02720, EC 3.6.1.66). Catalysed by XTP/dITP diphosphohydrolase: BA177_17940.
- dIDP <=> dITP. ATP + dIDP <=> ADP + dITP (R03530, EC 2.7.4.6). Catalysed by nucleoside-diphosphate kinase: BA177_05960.
- dITP => 2'-Deoxyinosine 5'-phosphate. dITP + H2O <=> 2'-Deoxyinosine 5'-phosphate + Diphosphate (R03531, EC 3.6.1.66). Catalysed by XTP/dITP diphosphohydrolase: BA177_17940.
- 3'-AMP => Adenosine. 3'-AMP + H2O <=> Adenosine + Orthophosphate (R01562, EC 3.1.3.6). Catalysed by 5'/3'-nucleotidase: BA177_07670.
- Guanosine 3'-phosphate => Guanosine. Guanosine 3'-phosphate + H2O <=> Guanosine + Orthophosphate (R02148, EC 3.1.3.6). Catalysed by 5'/3'-nucleotidase: BA177_07670.
- Sulfate => Adenylyl sulfate. ATP + Sulfate <=> Diphosphate + Adenylyl sulfate (R00529, EC 2.7.7.4). Catalysed by sulfate adenylyltransferase: BA177_13060.

[Modules complete in this genome]
- De novo purine biosynthesis, PRPP + glutamine => IMP (M00048)
- Adenine ribonucleotide biosynthesis, IMP => ADP,ATP (M00049)
- Guanine ribonucleotide biosynthesis, IMP => GDP,GTP (M00050)
- Deoxyribonucleotide biosynthesis, ADP/GDP/CDP/UDP => dATP/dGTP/dCTP/dUTP (M00053)
- PRPP biosynthesis, ribose-5P => PRPP (M00005)
- Guanine ribonucleotide degradation, GMP => Urate (M00959)
- Adenine ribonucleotide degradation, AMP => Urate (M00958)
